Pathway: Peptidoglycan biosynthesis - Bifidobacterium thermophilum
KEGG pathway btp00550
Organism: Bifidobacterium thermophilum (Prokaryotes > Bacteria > Actinomycetota > Bifidobacterium)
The steps and any description are KEGG's general ones. This genome's genes are matched to them by orthology.
Class: Metabolism > Glycan biosynthesis and metabolism

Peptidoglycan is a macromolecule made of long aminosugar strands cross-linked by short peptides. It forms the cell wall in bacteria surrounding the cytoplasmic membrane. The glycan strands are typically comprised of repeating N-acetylglucosamine (GlcNAc) and N-acetylmuramic acid (MurNAc) disaccharides. Each MurNAc is linked to a peptide of three to five amino acid residues. Disaccharide subunits are first assembled on the cytoplasmic side of the bacterial membrane on a polyisoprenoid anchor (lipid I and II). Polymerization of disaccharide subunits by transglycosylases and cross-linking of glycan strands by transpeptidases occur on the other side of the membrane. Bacterial cell wall biosynthesis inhibitors form a major class of antibiotics.

Reactions:
UDP-N-acetyl-alpha-D-glucosamine => UDP-N-acetyl-3-(1-carboxyvinyl)-D-glucosamine. Phosphoenolpyruvate + UDP-N-acetyl-alpha-D-glucosamine <=> UDP-N-acetyl-3-(1-carboxyvinyl)-D-glucosamine + Orthophosphate (R00660, EC 2.5.1.7). Catalysed by UDP-N-acetylglucosamine 1-carboxyvinyltransferase: D805_0270.
UDP-N-acetyl-3-(1-carboxyvinyl)-D-glucosamine => UDP-N-acetylmuramate. UDP-N-acetylmuramate + NAD+ <=> UDP-N-acetyl-3-(1-carboxyvinyl)-D-glucosamine + NADH + H+ (R03191, EC 1.3.1.98). Catalysed by UDP-N-acetylmuramate dehydrogenase: murB (D805_1468).
UDP-N-acetylmuramate => UDP-N-acetylmuramoyl-L-alanine. ATP + UDP-N-acetylmuramate + L-Alanine <=> ADP + Orthophosphate + UDP-N-acetylmuramoyl-L-alanine (R03193, EC 6.3.2.8). Catalysed by UDP-N-acetylmuramate--alanine ligase: D805_0614.
UDP-N-acetylmuramoyl-L-alanine => UDP-N-acetylmuramoyl-L-alanyl-D-glutamate. ATP + UDP-N-acetylmuramoyl-L-alanine + D-Glutamate <=> ADP + Orthophosphate + UDP-N-acetylmuramoyl-L-alanyl-D-glutamate (R02783, EC 6.3.2.9). Catalysed by UDP-N-acetylmuramoylalanine--D-glutamate ligase: D805_0611.
UDP-N-acetylmuramoyl-L-alanyl-gamma-D-glutamyl-L-lysine + D-Alanyl-D-alanine => UDPMurNAc(oyl-L-Ala-D-gamma-Glu-L-Lys-D-Ala-D-Ala). ATP + UDP-N-acetylmuramoyl-L-alanyl-gamma-D-glutamyl-L-lysine + D-Alanyl-D-alanine <=> ADP + Orthophosphate + UDPMurNAc(oyl-L-Ala-D-gamma-Glu-L-Lys-D-Ala-D-Ala) (R04573, EC 6.3.2.10). Catalysed by UDP-N-acetylmuramoyl-tripeptide--D-alanyl-D-alanine ligase: D805_0609.
UDPMurNAc(oyl-L-Ala-D-gamma-Glu-L-Lys-D-Ala-D-Ala) + di-trans,poly-cis-Undecaprenyl phosphate => MurAc(oyl-L-Ala-D-gamma-Glu-L-Lys-D-Ala-D-Ala)-diphospho-undecaprenol. UDPMurNAc(oyl-L-Ala-D-gamma-Glu-L-Lys-D-Ala-D-Ala) + di-trans,poly-cis-Undecaprenyl phosphate <=> UMP + MurAc(oyl-L-Ala-D-gamma-Glu-L-Lys-D-Ala-D-Ala)-diphospho-undecaprenol (R05629, EC 2.7.8.13). Catalysed by phospho-N-acetylmuramoyl-pentapeptide-transferase: mraY (D805_0610).
MurAc(oyl-L-Ala-D-gamma-Glu-L-Lys-D-Ala-D-Ala)-diphospho-undecaprenol => Undecaprenyl-diphospho-N-acetylmuramoyl-(N-acetylglucosamine)-L-alanyl-gamma-D-glutamyl-L-lysyl-D-alanyl-D-alanine. MurAc(oyl-L-Ala-D-gamma-Glu-L-Lys-D-Ala-D-Ala)-diphospho-undecaprenol + UDP-N-acetyl-alpha-D-glucosamine <=> Undecaprenyl-diphospho-N-acetylmuramoyl-(N-acetylglucosamine)-L-alanyl-gamma-D-glutamyl-L-lysyl-D-alanyl-D-alanine + UDP (R05662, EC 2.4.1.227). Catalysed by UDP-N-acetylglucosamine--N-acetylmuramyl-(pentapeptide) pyrophosphoryl-undecaprenol N-acetylglucosamine transferase: murG (D805_0613).
Undecaprenyl-diphospho-N-acetylmuramoyl-(N-acetylglucosamine)-L-alanyl-gamma-D-glutamyl-L-lysyl-D-alanyl-D-alanine => Undecaprenyl-diphospho-N-acetylmuramoyl-(N-acetylglucosamine)-L-alanyl-D-isoglutaminyl-L-lysyl-D-alanyl-D-alanine. ATP + Undecaprenyl-diphospho-N-acetylmuramoyl-(N-acetylglucosamine)-L-alanyl-gamma-D-glutamyl-L-lysyl-D-alanyl-D-alanine + Ammonia <=> ADP + Orthophosphate + Undecaprenyl-diphospho-N-acetylmuramoyl-(N-acetylglucosamine)-L-alanyl-D-isoglutaminyl-L-lysyl-D-alanyl-D-alanine (R05030, EC 6.3.5.13). Catalysed by lipid II isoglutaminyl synthase (glutamine-hydrolysing): D805_0208; lipid II isoglutaminyl synthase (glutamine-hydrolysing): D805_0207.
UDP-N-acetylmuramoyl-L-alanyl-D-glutamate => UDP-N-acetylmuramoyl-L-alanyl-gamma-D-glutamyl-meso-2,6-diaminopimelate. ATP + UDP-N-acetylmuramoyl-L-alanyl-D-glutamate + meso-2,6-Diaminoheptanedioate <=> ADP + Orthophosphate + UDP-N-acetylmuramoyl-L-alanyl-gamma-D-glutamyl-meso-2,6-diaminopimelate (R02788, EC 6.3.2.13). Catalysed by UDP-N-acetylmuramoyl-L-alanyl-D-glutamate--2,6-diaminopimelate ligase: murE (D805_0661).
UDP-N-acetylmuramoyl-L-alanyl-gamma-D-glutamyl-meso-2,6-diaminopimelate + D-Alanyl-D-alanine => UDP-N-acetylmuramoyl-L-alanyl-D-glutamyl-6-carboxy-L-lysyl-D-alanyl-D-alanine. ATP + UDP-N-acetylmuramoyl-L-alanyl-gamma-D-glutamyl-meso-2,6-diaminopimelate + D-Alanyl-D-alanine <=> ADP + Orthophosphate + UDP-N-acetylmuramoyl-L-alanyl-D-glutamyl-6-carboxy-L-lysyl-D-alanyl-D-alanine (R04617, EC 6.3.2.10). Catalysed by UDP-N-acetylmuramoyl-tripeptide--D-alanyl-D-alanine ligase: D805_0609.
UDP-N-acetylmuramoyl-L-alanyl-D-glutamyl-6-carboxy-L-lysyl-D-alanyl-D-alanine + di-trans,poly-cis-Undecaprenyl phosphate => Undecaprenyl-diphospho-N-acetylmuramoyl-L-alanyl-D-glutamyl-meso-2,6-diaminopimeloyl-D-alanyl-D-alanine. UDP-N-acetylmuramoyl-L-alanyl-D-glutamyl-6-carboxy-L-lysyl-D-alanyl-D-alanine + di-trans,poly-cis-Undecaprenyl phosphate <=> UMP + Undecaprenyl-diphospho-N-acetylmuramoyl-L-alanyl-D-glutamyl-meso-2,6-diaminopimeloyl-D-alanyl-D-alanine (R05630, EC 2.7.8.13). Catalysed by phospho-N-acetylmuramoyl-pentapeptide-transferase: mraY.
Undecaprenyl-diphospho-N-acetylmuramoyl-L-alanyl-D-glutamyl-meso-2,6-diaminopimeloyl-D-alanyl-D-alanine => Undecaprenyl-diphospho-N-acetylmuramoyl-(N-acetylglucosamine)-L-alanyl-D-glutamyl-meso-2,6-diaminopimeloyl-D-alanyl-D-alanine. Undecaprenyl-diphospho-N-acetylmuramoyl-L-alanyl-D-glutamyl-meso-2,6-diaminopimeloyl-D-alanyl-D-alanine + UDP-N-acetyl-alpha-D-glucosamine <=> Undecaprenyl-diphospho-N-acetylmuramoyl-(N-acetylglucosamine)-L-alanyl-D-glutamyl-meso-2,6-diaminopimeloyl-D-alanyl-D-alanine + UDP (R05032, EC 2.4.1.227). Catalysed by UDP-N-acetylglucosamine--N-acetylmuramyl-(pentapeptide) pyrophosphoryl-undecaprenol N-acetylglucosamine transferase: murG.
UDP-N-acetyl-3-(1-carboxyvinyl)-D-glucosamine => UDP-N-acetylmuramate. UDP-N-acetylmuramate + NADP+ <=> UDP-N-acetyl-3-(1-carboxyvinyl)-D-glucosamine + NADPH + H+ (R03192, EC 1.3.1.98). Catalysed by UDP-N-acetylmuramate dehydrogenase: murB.
D-Alanine <=> D-Alanyl-D-alanine. ATP + 2 D-Alanine <=> ADP + Orthophosphate + D-Alanyl-D-alanine (R01150, EC 6.3.2.4). Catalysed by D-alanine-D-alanine ligase: ddl (D805_0277).
trans,trans-Farnesyl diphosphate => di-trans,poly-cis-Undecaprenyl diphosphate. trans,trans-Farnesyl diphosphate + 8 Isopentenyl diphosphate <=> di-trans,poly-cis-Undecaprenyl diphosphate + 8 Diphosphate (R06447, EC 2.5.1.31). Catalysed by undecaprenyl diphosphate synthase: D805_0549.
di-trans,poly-cis-Undecaprenyl diphosphate => di-trans,poly-cis-Undecaprenyl phosphate. di-trans,poly-cis-Undecaprenyl diphosphate + H2O <=> di-trans,poly-cis-Undecaprenyl phosphate + Orthophosphate (R05627, EC 3.6.1.27). Catalysed by undecaprenyl-diphosphatase: D805_1065.

Other genes on the map:
D805_0607: peptidoglycan synthetase [K03587; EC 3.4.16.4]
D805_0036: penicillin-binding protein A [K05364]
D805_1341: D-alanyl-D-alanine carboxypeptidase/D-alanyl-D-alanine-endopeptidase [K07259; EC 3.4.16.4, 3.4.21.-]
